Pyrimidine metabolism in Tenacibaculum maritimum NBRC 15946 NCIMB 2154
Subsystem of EMBL GEMs Tenacibaculum maritimum NBRC 15946 NCIMB 2154, a genome-scale metabolic model of Tenacibaculum maritimum NBRC 15946 NCIMB 2154. It holds 4 reactions and 3 genes.
The model file names no subsystems; reactions are grouped by the subsystem or pathway that their identifiers have in BiGG, VMH, KEGG or MetaCyc, so a group may be only a fragment of its pathway.

- DCMP + H+ + H2O <=> DUMP + Ammonium in the cytosol. DCMP deaminase (EC 3.5.4.12), encoded by WP_024742065.1.
- Cytidine + ITP => CMP + H+ + IDP in the cytosol. ITP:cytidine 5'-phosphotransferase (EC 2.7.1.48), encoded by WP_024741640.1.
- H+ + IDP + Phosphoenolpyruvate => ITP + Pyruvate in the cytosol. Pyruvate kinase(5) (EC 2.7.1.40), encoded by WP_024740044.1.
- ITP + Uridine => H+ + IDP + UMP in the cytosol. Uridine kinase (ITP:Uridine) (EC 2.7.1.48), encoded by WP_024741640.1.